Organism: Imtechella halotolerans JCM 17677, genome GCF_028743515.2 (Bacteroidota); 34 of 67 orthologous groups of one pathway present.

- DusA, tRNA-dihydrouridine synthase (COG0042; EC 1.3.1.91): PT603_RS11180 (WP_008236457.1, 330 aa)
- MiaA, tRNA A37 N6-isopentenylltransferase MiaA (COG0324; EC 2.5.1.75): PT603_RS02635 (WP_155805593.1, 304 aa)
- MiaB, tRNA A37 methylthiotransferase MiaB (COG0621; EC 2.8.4.3): PT603_RS01215 (WP_008238120.1, 433 aa), PT603_RS01660 (WP_008237932.1, 445 aa), PT603_RS13450 (WP_008237820.1, 481 aa)
- MiaE, tRNA isopentenyl-2-thiomethyl-A37 hydroxylase MiaE (COG4445): PT603_RS01785 (WP_008240370.1, 193 aa)
- TsaB, tRNA A37 threonylcarbamoyladenosine modification protein TsaB (COG1214): PT603_RS13045 (WP_008237655.1, 222 aa)
- TsaC, tRNA A37 threonylcarbamoyladenosine synthetase subunit TsaC/SUA5/YrdC (COG0009; EC 2.7.7.87): PT603_RS04470 (WP_008239144.1, 206 aa), PT603_RS07520 (WP_008238964.1, 186 aa)
- TsaD, tRNA A37 threonylcarbamoyltransferase TsaD (COG0533; EC 2.3.1.234): PT603_RS07285 (WP_008240494.1, 342 aa)
- TsaE, tRNA A37 threonylcarbamoyladenosine biosynthesis protein TsaE (COG0802): PT603_RS04915 (WP_008240990.1, 141 aa)
- TcdA, tRNA A37 threonylcarbamoyladenosine dehydratase (COG1179): PT603_RS09290 (WP_008237170.1, 238 aa)
- TrmB, tRNA G46 N7-methylase TrmB (COG0220; EC 2.1.1.33): PT603_RS09985 (WP_008236893.1, 225 aa)
- TrmD, tRNA G37 N-methylase TrmD (COG0336; EC 2.1.1.228): PT603_RS02450 (WP_008238678.1, 225 aa)
- MnmA, tRNA U34 2-thiouridine synthase MnmA/TrmU, contains the PP-loop ATPase domain (COG0482; EC 2.8.1.13): PT603_RS08090 (WP_008239664.1, 396 aa)
- MnmC, tRNA U34 5-methylaminomethyl-2-thiouridine-forming methyltransferase MnmC (COG4121; EC 2.1.1.61): PT603_RS01370 (WP_008238038.1, 221 aa)
- MnmE, tRNA U34 5-carboxymethylaminomethyl modifying GTPase MnmE/TrmE (COG0486): PT603_RS07075 (WP_008240399.1, 466 aa)
- MnmG, tRNA U34 5-carboxymethylaminomethyl modifying enzyme MnmG/GidA (COG0445): PT603_RS11320 (WP_008236407.1, 623 aa)
- PcnB, tRNA nucleotidyltransferase/poly(A) polymerase (COG0617; EC 2.7.7.72): PT603_RS07515 (WP_008238962.1, 475 aa)
- QueA, S-adenosylmethionine:tRNA-ribosyltransferase-isomerase (queuine synthetase) (COG0809; EC 2.4.99.17): PT603_RS09275 (WP_008237175.1, 349 aa)
- QueD, 6-pyruvoyl-tetrahydropterin synthase (COG0720; EC 4.1.2.50): PT603_RS00930 (WP_008238205.1, 136 aa), PT603_RS10980 (WP_008236534.1, 149 aa)
- QueE, 7-carboxy-7-deazaguanine synthase NrdG/QueE (COG0602; EC:4.3.99.3): PT603_RS08590 (WP_008239453.1, 210 aa)
- QueG, Epoxyqueuosine reductase QueG (queuosine biosynthesis) (COG1600; EC 1.17.99.6): PT603_RS12950 (WP_008237627.1, 310 aa)
- SpoU, tRNA G18 (ribose-2'-O)-methylase SpoU (COG0566; EC 2.1.1.34): PT603_RS00135 (WP_008238509.1, 241 aa), PT603_RS02790 (WP_008238775.1, 269 aa), PT603_RS07175 (WP_008240442.1, 216 aa), PT603_RS08885 (WP_008239570.1, 244 aa), PT603_RS09665 (WP_008237014.1, 175 aa)
- TadA, tRNA(Arg) A34 adenosine deaminase TadA (COG0590; EC 3.5.4.33): PT603_RS12025 (WP_008236120.1, 149 aa)
- RluF, tRNA(Tyr)-35 pseudouridylate synthase RluF (COG1187): PT603_RS01260 (WP_008238097.1, 263 aa), PT603_RS09830 (WP_008236937.1, 318 aa)
- Tgt, Queuine/archaeosine tRNA-ribosyltransferase (COG0343; EC 2.4.2.29): PT603_RS07840 (WP_008239755.1, 376 aa)
- TilS, tRNA(Ile)-lysidine synthase TilS/MesJ or tRNA-C32 2-thiocytidine synthase TtcA (COG0037; EC 6.3.4.19;EC 2.8.1.-): PT603_RS05315 (WP_008241152.1, 437 aa)
- Trm4, tRNA-C34 or C48 C5-methylase Trm4/Trm9 (COG0144; EC:2.1.1.229;EC 2.1.1.-): PT603_RS07375 (WP_008238899.1, 405 aa)
- TrmA, tRNA/tmRNA/rRNA uracil-C5-methylase, TrmA/RlmC/RlmD family (COG2265; EC 2.1.1.35;EC 2.1.1.189;EC 2.1.1.190): PT603_RS07620 (WP_008239008.1, 469 aa)
- CmoM, tRNA-U34 5-carboxymethoxyuridine methylase CmoM (COG2227; EC:2.1.1.-): PT603_RS07645 (WP_008239022.1, 243 aa), PT603_RS07875 (WP_008239734.1, 196 aa), PT603_RS11325 (WP_238530998.1, 276 aa)
- TapT, tRNA-U47 aminocarboxypropyltransferase TapT (COG1187; EC:2.5.1.25): PT603_RS01260 (WP_008238097.1, 263 aa), PT603_RS09830 (WP_008236937.1, 318 aa)
- TrmN6, tRNA1(Val) A37 N6-methylase TrmN6 (COG4123; EC 2.1.1.223): PT603_RS12560 (WP_008237463.1, 237 aa)
- TrmR, tRNA 5-hydroxyU34 O-methylase TrmR/YrrM (COG4122; EC 2.1.1.-): PT603_RS00330 (WP_008238432.1, 213 aa), PT603_RS00445 (WP_008238362.1, 263 aa)
- Trm14, tRNA-G6 N2-methylase Trm14 (COG0116; EC 2.1.1.256): PT603_RS07640 (WP_008239019.1, 385 aa)
- TruA, tRNA-U38,U39,U40 pseudouridine synthase TruA (COG0101; EC 5.4.99.12): PT603_RS00900 (WP_040488625.1, 248 aa)
- TruB, tRNA-U55 pseudouridine synthase TruB (COG0130; EC 5.4.99.25): PT603_RS10100 (WP_008236851.1, 233 aa)
Not found in this genome: Bud32 (COG3642), Pcc1 (COG2892), Trm11 (COG1041), QueC (COG0603), QueFC (COG0780), CCA1 (COG1746), Cgi121 (COG1617), Gcd14 (COG2519), Pus10 (COG1258), SEN2 (COG1676), SelU (COG2603), Tan1 (COG1818), Thg1 (COG4021), TiaS (COG1571), TmcA (COG1444), TmcAL (COG1323), Trl1 (COG5324), Trm5 (COG2520), Trm7 (COG0293), TrmFO (COG1206), TrmJ (COG0565), Dcm (COG0270), CmoB (COG0500), TrmK (COG2384), TrmL (COG0219), TrmO (COG1720), TrmY (COG1901), Trm1 (COG1867), Trm10 (COG2419), TruD (COG0585), Tyw1 (COG0731), Tyw3 (COG1590),  (COG2117)

Pathway or system: tRNA modification.
